Homologous recombination - Rhizobium leguminosarum bv. trifolii CB782
KEGG pathway rlu03440
Organism: Rhizobium leguminosarum bv. trifolii CB782 (Prokaryotes > Bacteria > Alphaproteobacteria > Rhizobium)
Derived from the reference map by orthology, which does not show that the pathway is active here.
Class: Genetic Information Processing > Replication and repair

## Genes
RLEG12_19195: single-stranded DNA exonuclease [K07462; EC 3.1.-.-]
RLEG12_20040: single-stranded DNA-binding protein [K03111]
RLEG12_32025: recombinase RecF [K03629]
RLEG12_16380: DNA repair protein RecO [K03584]
RLEG12_31930: recombinase RecR [K06187]
RLEG12_21215: recombinase RecA [K03553]
RLEG12_32090: DNA polymerase I [K02335; EC 2.7.7.7]
RLEG12_27595: Holliday junction DNA helicase RuvA [K03550]
ruvB (RLEG12_27600): Holliday junction DNA helicase RuvB [K03551; EC 5.6.2.4]
RLEG12_27580: Holliday junction resolvase [K01159; EC 3.1.21.10]
RLEG12_19960: ATP-dependent DNA helicase RecG [K03655; EC 5.6.2.4]
RLEG12_17500: DNA polymerase III subunit alpha [K02337; EC 2.7.7.7]
RLEG12_32945: DNA polymerase III subunit beta [K02338; EC 2.7.7.7]
RLEG12_31950: DNA polymerase III subunit gamma/tau [K02343; EC 2.7.7.7]
RLEG12_31235: DNA polymerase III subunit delta [K02340; EC 2.7.7.7]
RLEG12_20305: DNA polymerase III subunit delta' [K02341; EC 2.7.7.7]
RLEG12_02085: DNA polymerase III subunit epsilon [K02342; EC 2.7.7.7]
RLEG12_24000: DNA polymerase III subunit epsilon [K02342; EC 2.7.7.7]
RLEG12_31300: DNA polymerase III subunit epsilon [K02342; EC 2.7.7.7]
RLEG12_16695: DNA polymerase III subunit chi [K02339; EC 2.7.7.7]
RLEG12_29725: primosome assembly protein PriA [K04066; EC 5.6.2.4]
